L-tryptophan biosynthesis in Gordonia sputi NBRC 100414

Class: Amino-acid biosynthesis. Proteins placed by automatic annotation (unreviewed entries).

Sub-pathway: L-tryptophan from chorismate
Step 1 of 5: anthranilate synthase (EC 4.1.3.27). Genes: trpE (GOSPT_124_00210, H5U672)
  chorismate + L-glutamine = anthranilate + pyruvate + L-glutamate + H(+) [RHEA:21732]
Step 2 of 5: anthranilate phosphoribosyltransferase (EC 2.4.2.18). Genes: trpD (GOSPT_058_00120, H5U001)
  N-(5-phospho-beta-D-ribosyl)anthranilate + diphosphate = 5-phospho-alpha-D-ribose 1-diphosphate + anthranilate [RHEA:11768]
Step 4 of 5: indole-3-glycerol-phosphate synthase (EC 4.1.1.48). Genes: trpC (GOSPT_124_00230, H5U674)
  1-(2-carboxyphenylamino)-1-deoxy-D-ribulose 5-phosphate + H(+) = (1S,2R)-1-C-(indol-3-yl)glycerol 3-phosphate + CO2 + H2O [RHEA:23476]
Step 5 of 5: tryptophan synthase (EC 4.2.1.20). Genes: GOSPT_016_00410 (H5TVU4), trpA (GOSPT_129_00710, H5U6R5), trpB (GOSPT_129_00720, H5U6R6)
  (1S,2R)-1-C-(indol-3-yl)glycerol 3-phosphate + L-serine = D-glyceraldehyde 3-phosphate + L-tryptophan + H2O [RHEA:10532]
